Aromatic Compounds Degradation, B Ketoadipate pathway in Thermus oshimai JL 2
Subsystem of EMBL GEMs Thermus oshimai JL 2, a genome-scale metabolic model of Thermus oshimai JL 2. It holds 9 reactions and 5 genes.
The model file names no subsystems; reactions are grouped by the subsystem or pathway that their identifiers have in BiGG, VMH, KEGG or MetaCyc, so a group may be only a fragment of its pathway.

1. 4 hydroxybenzoate NADPHoxygen oxidoreductase  3 hydroxylating (4HBHYOX), EC 1.14.13.33
   4-Hydroxybenzoate + H+ + NADPH + O2 => H2O + NADP+ + 3,4-Dihydroxybenzoate  (cytosol)
   Genes: WP_015065212.1

2. Protocatechuate 3 4 dioxygenase (PCADYOX), EC 1.13.11.3
   O2 + 3,4-Dihydroxybenzoate => 2 H+ + Cis,cis-Butadiene-1,2,4-tricarboxylate  (cytosol)

3. MUCCY kt (MUCCY_kt), EC 5.5.1.2
   H+ + Cis,cis-Butadiene-1,2,4-tricarboxylate => 4-Carboxymuconolactone  (cytosol)

4. 4CMLCL kt (4CMLCL_kt), EC 4.1.1.44
   H+ + 4-Carboxymuconolactone => CO2 + 5-Oxo-4,5-dihydrofuran-2-acetate  (cytosol)
   Genes: WP_016328654.1

5. 3-oxoadipate enol-lactone hydrolase (OXOAEL), EC 3.1.1.24
   H2O + 5-Oxo-4,5-dihydrofuran-2-acetate => H+ + 3-Oxoadipate  (cytosol)
   Genes: WP_016328366.1

6. Benzoate 1,2-dioxygenase (BZ12DOX), EC 1.14.12.10
   H+ + NADH + O2 + Benzoate => NAD+ + Cis-1,2-Dihydroxycyclohexa-3,5-diene-1-carboxylate  (cytosol)

7. 1,2-dihydrodihydroxybenzoate dehydrogenase (BZDIOLDH), EC 1.3.1.25
   NAD+ + Cis-1,2-Dihydroxycyclohexa-3,5-diene-1-carboxylate => CO2 + NADH + Catechol  (cytosol)

8. Dehydroshikimate dehydratase (DHSKDH), EC 4.2.1.118
   3-Dehydroshikimate => H2O + 3,4-Dihydroxybenzoate  (cytosol)
   Genes: WP_015065204.1

9. VanillinNAD oxidoreductase (VNDH), EC 1.2.1.67
   H2O + NAD+ + Vanillin => 2 H+ + NADH + Vanillate  (cytosol)
   Genes: WP_041436782.1